Myo-inositol biosynthesis in Bugula neritina

Class: Polyol metabolism. Proteins placed by automatic annotation (unreviewed entries).

Sub-pathway: myo-inositol from D-glucose 6-phosphate
Step 2 of 2: inositol-phosphate phosphatase (EC 3.1.3.25). Genes: EB796_016539 (A0A7J7JFS4), EB796_016540 (A0A7J7JH96)
  a myo-inositol phosphate + H2O = myo-inositol + phosphate [RHEA:24056]
